Fatty acid biosynthesis in Micromonospora polyrhachis

Class: Lipid metabolism. Proteins placed by automatic annotation (unreviewed entries).

Member: beta-ketoacyl-[acyl-carrier-protein] synthase III (EC 2.3.1.180). Genes: FHR38_004763 (A0A7W7SU44), fabH (FHR38_004629, A0A7W7SUN3)
  malonyl-[ACP] + acetyl-CoA + H(+) = 3-oxobutanoyl-[ACP] + CO2 + CoA [RHEA:12080]
Member: beta-ketoacyl-[acyl-carrier-protein] synthase I (EC 2.3.1.41); beta-ketoacyl-[acyl-carrier-protein] synthase II (EC 2.3.1.179). Genes: FHR38_004627 (A0A7W7STZ3)
  a fatty acyl-[ACP] + malonyl-[ACP] + H(+) = a 3-oxoacyl-[ACP] + holo-[ACP] + CO2 [RHEA:22836]
  (9Z)-hexadecenoyl-[ACP] + malonyl-[ACP] + H(+) = 3-oxo-(11Z)-octadecenoyl-[ACP] + holo-[ACP] + CO2 [RHEA:55040]
Other members. Genes: acpP (FHR38_004628, A0A7W7STU9), FHR38_005707 (A0A7W7SW13)
